Polyamine metabolism > polyamine degradation
Physcomitrium patens, MapMan bin assignment (PLAZA 5.0)

Identifier: 8.5
Parent bin: Polyamine metabolism
Child terms with annotated genes: Polyamine metabolism > polyamine degradation > copper-containing amine oxidase (CuAO) (2); Polyamine metabolism > polyamine degradation > FAD-dependent polyamine oxidase activities (4)

Polyamine metabolism > polyamine degradation > copper-containing amine oxidase (CuAO) (2):
Pp3s34_210 LOC112272914

Polyamine metabolism > polyamine degradation > FAD-dependent polyamine oxidase activities (4):
- LOC141044355 (polyamine oxidase 2-like)
- Pp3c9_8130
- Pp3c9_8100
- Pp3c19_16810
